# LOC107430177 targets

Organism: Ziziphus jujuba
Source: PlantRegMap
Method: promoter motif matches that lie in conserved elements or pass the FunTFBS conservation filter

Targets with a functional binding site (FunTFBS) (16):
LOC107403349, LOC107405288, LOC107407389, LOC107407390, LOC107407529, LOC107411379, LOC107415231, LOC107416255, LOC107416386, LOC107419217, LOC107419876, LOC107428837, LOC107429292, LOC107433345, LOC107433623, LOC107434574

Targets with a motif in a conserved element (56):
LOC107403941, LOC107413748, LOC107405410, LOC107426149, LOC107403585, LOC107417055, LOC107426949, LOC107430343, LOC107431411, LOC107410256, LOC107405125, LOC107412533, LOC107411109, LOC107411904, LOC107405130, LOC107425122, LOC107404248, LOC107412267, LOC107422959, LOC107425064, LOC107405526, LOC107423923, LOC107430655, LOC107415347, LOC107426114,
LOC107430032, LOC107422165, LOC107430610, LOC107432941, LOC107432377, LOC107430171, LOC107423087, LOC107429863, LOC107418747, LOC107415611, LOC107429636, LOC107418529, LOC107431204, LOC107427284, LOC107432154, LOC107424501, LOC107421669, LOC107430240, LOC107415796, LOC107424989, LOC107418131, LOC107432485, LOC107406693, LOC107430182, LOC107420853,
LOC107424698, LOC107422953, LOC107427919, LOC107419324, LOC107428048, LOC107415098

Product: probable WRKY transcription factor 24
